Organism: Amborella trichopoda
Source: PlantRegMap
Method: promoter scan with the factor's binding motif, no further support

Genes with the motif in their promoter (292):
evm_27.TU.AmTr_v1.0_scaffold00065.173, evm_27.TU.AmTr_v1.0_scaffold00097.50, evm_27.TU.AmTr_v1.0_scaffold00057.162, evm_27.TU.AmTr_v1.0_scaffold00118.7, evm_27.TU.AmTr_v1.0_scaffold00005.110, evm_27.TU.AmTr_v1.0_scaffold00072.28, evm_27.TU.AmTr_v1.0_scaffold00045.185, evm_27.TU.AmTr_v1.0_scaffold00067.205, evm_27.TU.AmTr_v1.0_scaffold00156.36, evm_27.TU.AmTr_v1.0_scaffold00012.120, evm_27.TU.AmTr_v1.0_scaffold00135.34, evm_27.TU.AmTr_v1.0_scaffold00106.72, evm_27.TU.AmTr_v1.0_scaffold00010.144, evm_27.TU.AmTr_v1.0_scaffold02064.1, evm_27.TU.AmTr_v1.0_scaffold00046.155, evm_27.TU.AmTr_v1.0_scaffold00040.34, evm_27.TU.AmTr_v1.0_scaffold00156.5, evm_27.TU.AmTr_v1.0_scaffold00001.261, evm_27.TU.AmTr_v1.0_scaffold00007.370, evm_27.TU.AmTr_v1.0_scaffold00013.268, evm_27.TU.AmTr_v1.0_scaffold00077.207, evm_27.TU.AmTr_v1.0_scaffold00034.120, evm_27.TU.AmTr_v1.0_scaffold00099.45, evm_27.TU.AmTr_v1.0_scaffold00001.535, evm_27.TU.AmTr_v1.0_scaffold00018.175,
evm_27.TU.AmTr_v1.0_scaffold00017.74, evm_27.TU.AmTr_v1.0_scaffold00157.3, evm_27.TU.AmTr_v1.0_scaffold00008.36, evm_27.TU.AmTr_v1.0_scaffold00162.37, evm_27.TU.AmTr_v1.0_scaffold00129.35, evm_27.TU.AmTr_v1.0_scaffold00071.8, evm_27.TU.AmTr_v1.0_scaffold00003.67, evm_27.TU.AmTr_v1.0_scaffold00139.12, evm_27.TU.AmTr_v1.0_scaffold00080.56, evm_27.TU.AmTr_v1.0_scaffold00131.42, evm_27.TU.AmTr_v1.0_scaffold00109.126, evm_27.TU.AmTr_v1.0_scaffold00136.4, evm_27.TU.AmTr_v1.0_scaffold00063.19, evm_27.TU.AmTr_v1.0_scaffold00045.97, evm_27.TU.AmTr_v1.0_scaffold00006.257, evm_27.TU.AmTr_v1.0_scaffold00070.18, evm_27.TU.AmTr_v1.0_scaffold00030.109, evm_27.TU.AmTr_v1.0_scaffold02167.1, evm_27.TU.AmTr_v1.0_scaffold00054.52, evm_27.TU.AmTr_v1.0_scaffold00011.104, evm_27.TU.AmTr_v1.0_scaffold00006.50, evm_27.TU.AmTr_v1.0_scaffold00074.84, evm_27.TU.AmTr_v1.0_scaffold00065.152, evm_27.TU.AmTr_v1.0_scaffold00026.73, evm_27.TU.AmTr_v1.0_scaffold00010.375,
evm_27.TU.AmTr_v1.0_scaffold00102.47, evm_27.TU.AmTr_v1.0_scaffold00016.93, evm_27.TU.AmTr_v1.0_scaffold00007.175, evm_27.TU.AmTr_v1.0_scaffold00071.54, evm_27.TU.AmTr_v1.0_scaffold00144.49, evm_27.TU.AmTr_v1.0_scaffold00021.8, evm_27.TU.AmTr_v1.0_scaffold00031.107, evm_27.TU.AmTr_v1.0_scaffold00057.76, evm_27.TU.AmTr_v1.0_scaffold00130.44, evm_27.TU.AmTr_v1.0_scaffold00055.143, evm_27.TU.AmTr_v1.0_scaffold00011.154, evm_27.TU.AmTr_v1.0_scaffold00177.6, evm_27.TU.AmTr_v1.0_scaffold00140.17, evm_27.TU.AmTr_v1.0_scaffold00073.18, evm_27.TU.AmTr_v1.0_scaffold00043.15, evm_27.TU.AmTr_v1.0_scaffold00025.75, evm_27.TU.AmTr_v1.0_scaffold00002.114, evm_27.TU.AmTr_v1.0_scaffold00022.39, evm_27.TU.AmTr_v1.0_scaffold00032.108, evm_27.TU.AmTr_v1.0_scaffold00088.36, evm_27.TU.AmTr_v1.0_scaffold04720.2, evm_27.TU.AmTr_v1.0_scaffold00267.3, evm_27.TU.AmTr_v1.0_scaffold00033.203, evm_27.TU.AmTr_v1.0_scaffold00016.52, evm_27.TU.AmTr_v1.0_scaffold00197.2,
evm_27.TU.AmTr_v1.0_scaffold00061.59, evm_27.TU.AmTr_v1.0_scaffold00024.14, evm_27.TU.AmTr_v1.0_scaffold00041.38, evm_27.TU.AmTr_v1.0_scaffold00044.195, evm_27.TU.AmTr_v1.0_scaffold00077.230, evm_27.TU.AmTr_v1.0_scaffold00102.71, evm_27.TU.AmTr_v1.0_scaffold00028.40, evm_27.TU.AmTr_v1.0_scaffold00220.3, evm_27.TU.AmTr_v1.0_scaffold00007.258, evm_27.TU.AmTr_v1.0_scaffold00048.63, evm_27.TU.AmTr_v1.0_scaffold00128.27, evm_27.TU.AmTr_v1.0_scaffold00064.43, evm_27.TU.AmTr_v1.0_scaffold00076.65, evm_27.TU.AmTr_v1.0_scaffold00049.16, evm_27.TU.AmTr_v1.0_scaffold00067.142, evm_27.TU.AmTr_v1.0_scaffold00022.45, evm_27.TU.AmTr_v1.0_scaffold00068.161, evm_27.TU.AmTr_v1.0_scaffold00040.182, evm_27.TU.AmTr_v1.0_scaffold00117.39, evm_27.TU.AmTr_v1.0_scaffold00028.31, evm_27.TU.AmTr_v1.0_scaffold00374.1, evm_27.TU.AmTr_v1.0_scaffold00001.212, evm_27.TU.AmTr_v1.0_scaffold00147.61, evm_27.TU.AmTr_v1.0_scaffold00056.211, evm_27.TU.AmTr_v1.0_scaffold00018.100,
evm_27.TU.AmTr_v1.0_scaffold00024.148, evm_27.TU.AmTr_v1.0_scaffold00153.28, evm_27.TU.AmTr_v1.0_scaffold00047.66, evm_27.TU.AmTr_v1.0_scaffold00127.10, evm_27.TU.AmTr_v1.0_scaffold00071.164, evm_27.TU.AmTr_v1.0_scaffold00065.195, evm_27.TU.AmTr_v1.0_scaffold00002.185, evm_27.TU.AmTr_v1.0_scaffold00033.4, evm_27.TU.AmTr_v1.0_scaffold00064.42, evm_27.TU.AmTr_v1.0_scaffold00090.93, evm_27.TU.AmTr_v1.0_scaffold00019.132, evm_27.TU.AmTr_v1.0_scaffold00001.160, evm_27.TU.AmTr_v1.0_scaffold00066.31, evm_27.TU.AmTr_v1.0_scaffold00102.75, evm_27.TU.AmTr_v1.0_scaffold00019.37, evm_27.TU.AmTr_v1.0_scaffold00012.298, evm_27.TU.AmTr_v1.0_scaffold00008.47, evm_27.TU.AmTr_v1.0_scaffold00111.109, evm_27.TU.AmTr_v1.0_scaffold00070.116, evm_27.TU.AmTr_v1.0_scaffold00322.1, evm_27.TU.AmTr_v1.0_scaffold00163.11, evm_27.TU.AmTr_v1.0_scaffold00077.147, evm_27.TU.AmTr_v1.0_scaffold00019.324, evm_27.TU.AmTr_v1.0_scaffold00184.26, evm_27.TU.AmTr_v1.0_scaffold00088.100,
evm_27.TU.AmTr_v1.0_scaffold00169.6, evm_27.TU.AmTr_v1.0_scaffold00001.585, evm_27.TU.AmTr_v1.0_scaffold00016.352, evm_27.TU.AmTr_v1.0_scaffold00112.12, evm_27.TU.AmTr_v1.0_scaffold00047.26, evm_27.TU.AmTr_v1.0_scaffold00070.14, evm_27.TU.AmTr_v1.0_scaffold00078.21, evm_27.TU.AmTr_v1.0_scaffold00011.113, evm_27.TU.AmTr_v1.0_scaffold00025.165, evm_27.TU.AmTr_v1.0_scaffold00020.62, evm_27.TU.AmTr_v1.0_scaffold00033.264, evm_27.TU.AmTr_v1.0_scaffold00077.122, evm_27.TU.AmTr_v1.0_scaffold00071.47, evm_27.TU.AmTr_v1.0_scaffold00028.118, evm_27.TU.AmTr_v1.0_scaffold00002.616, evm_27.TU.AmTr_v1.0_scaffold00045.46, evm_27.TU.AmTr_v1.0_scaffold00010.180, evm_27.TU.AmTr_v1.0_scaffold00131.66, evm_27.TU.AmTr_v1.0_scaffold00002.562, evm_27.TU.AmTr_v1.0_scaffold00019.431, evm_27.TU.AmTr_v1.0_scaffold00120.4, evm_27.TU.AmTr_v1.0_scaffold00066.215, evm_27.TU.AmTr_v1.0_scaffold00020.121, evm_27.TU.AmTr_v1.0_scaffold00165.15, evm_27.TU.AmTr_v1.0_scaffold00106.43,
evm_27.TU.AmTr_v1.0_scaffold00045.184, evm_27.TU.AmTr_v1.0_scaffold02269.1, evm_27.TU.AmTr_v1.0_scaffold00024.44, evm_27.TU.AmTr_v1.0_scaffold00078.107, evm_27.TU.AmTr_v1.0_scaffold00002.242, evm_27.TU.AmTr_v1.0_scaffold00129.61, evm_27.TU.AmTr_v1.0_scaffold00033.29, evm_27.TU.AmTr_v1.0_scaffold00182.30, evm_27.TU.AmTr_v1.0_scaffold00107.33, evm_27.TU.AmTr_v1.0_scaffold00152.11, evm_27.TU.AmTr_v1.0_scaffold00048.181, evm_27.TU.AmTr_v1.0_scaffold00064.26, evm_27.TU.AmTr_v1.0_scaffold00059.258, evm_27.TU.AmTr_v1.0_scaffold00109.16, evm_27.TU.AmTr_v1.0_scaffold00026.38, evm_27.TU.AmTr_v1.0_scaffold00032.118, evm_27.TU.AmTr_v1.0_scaffold00010.65, evm_27.TU.AmTr_v1.0_scaffold00026.137, evm_27.TU.AmTr_v1.0_scaffold00144.21, evm_27.TU.AmTr_v1.0_scaffold00114.33, evm_27.TU.AmTr_v1.0_scaffold00033.122, evm_27.TU.AmTr_v1.0_scaffold00049.3, evm_27.TU.AmTr_v1.0_scaffold00016.380, evm_27.TU.AmTr_v1.0_scaffold00008.121, evm_27.TU.AmTr_v1.0_scaffold00158.7,
evm_27.TU.AmTr_v1.0_scaffold00109.130, evm_27.TU.AmTr_v1.0_scaffold00061.94, evm_27.TU.AmTr_v1.0_scaffold00099.65, evm_27.TU.AmTr_v1.0_scaffold00171.8, evm_27.TU.AmTr_v1.0_scaffold00173.1, evm_27.TU.AmTr_v1.0_scaffold00036.64, evm_27.TU.AmTr_v1.0_scaffold00046.179, evm_27.TU.AmTr_v1.0_scaffold00078.150, evm_27.TU.AmTr_v1.0_scaffold00110.126, evm_27.TU.AmTr_v1.0_scaffold00013.185, evm_27.TU.AmTr_v1.0_scaffold00109.15, evm_27.TU.AmTr_v1.0_scaffold00045.125, evm_27.TU.AmTr_v1.0_scaffold00041.54, evm_27.TU.AmTr_v1.0_scaffold00069.119, evm_27.TU.AmTr_v1.0_scaffold00108.43, evm_27.TU.AmTr_v1.0_scaffold00090.7, evm_27.TU.AmTr_v1.0_scaffold00059.47, evm_27.TU.AmTr_v1.0_scaffold00118.8, evm_27.TU.AmTr_v1.0_scaffold00059.112, evm_27.TU.AmTr_v1.0_scaffold00054.3, evm_27.TU.AmTr_v1.0_scaffold00002.139, evm_27.TU.AmTr_v1.0_scaffold00001.226, evm_27.TU.AmTr_v1.0_scaffold00061.220, evm_27.TU.AmTr_v1.0_scaffold00057.170, evm_27.TU.AmTr_v1.0_scaffold00037.64,
evm_27.TU.AmTr_v1.0_scaffold00002.547, evm_27.TU.AmTr_v1.0_scaffold00140.27, evm_27.TU.AmTr_v1.0_scaffold00008.198, evm_27.TU.AmTr_v1.0_scaffold00006.81, evm_27.TU.AmTr_v1.0_scaffold00135.50, evm_27.TU.AmTr_v1.0_scaffold00004.178, evm_27.TU.AmTr_v1.0_scaffold00006.44, evm_27.TU.AmTr_v1.0_scaffold00079.71, evm_27.TU.AmTr_v1.0_scaffold00001.332, evm_27.TU.AmTr_v1.0_scaffold00024.56, evm_27.TU.AmTr_v1.0_scaffold00070.90, evm_27.TU.AmTr_v1.0_scaffold00022.173, evm_27.TU.AmTr_v1.0_scaffold00067.183, evm_27.TU.AmTr_v1.0_scaffold00010.403, evm_27.TU.AmTr_v1.0_scaffold03073.2, evm_27.TU.AmTr_v1.0_scaffold00001.18, evm_27.TU.AmTr_v1.0_scaffold00002.339, evm_27.TU.AmTr_v1.0_scaffold00024.254, evm_27.TU.AmTr_v1.0_scaffold00065.60, evm_27.TU.AmTr_v1.0_scaffold00040.261, evm_27.TU.AmTr_v1.0_scaffold00022.337, evm_27.TU.AmTr_v1.0_scaffold00086.14, evm_27.TU.AmTr_v1.0_scaffold00056.37, evm_27.TU.AmTr_v1.0_scaffold04066.2, evm_27.TU.AmTr_v1.0_scaffold00077.100,
evm_27.TU.AmTr_v1.0_scaffold00037.107, evm_27.TU.AmTr_v1.0_scaffold00006.110, evm_27.TU.AmTr_v1.0_scaffold00119.12, evm_27.TU.AmTr_v1.0_scaffold00045.116, evm_27.TU.AmTr_v1.0_scaffold00101.122, evm_27.TU.AmTr_v1.0_scaffold00029.385, evm_27.TU.AmTr_v1.0_scaffold00771.2, evm_27.TU.AmTr_v1.0_scaffold00109.154, evm_27.TU.AmTr_v1.0_scaffold00010.99, evm_27.TU.AmTr_v1.0_scaffold00061.250, evm_27.TU.AmTr_v1.0_scaffold00032.195, evm_27.TU.AmTr_v1.0_scaffold00030.51, evm_27.TU.AmTr_v1.0_scaffold00010.10, evm_27.TU.AmTr_v1.0_scaffold00046.99, evm_27.TU.AmTr_v1.0_scaffold00010.413, evm_27.TU.AmTr_v1.0_scaffold00010.264, evm_27.TU.AmTr_v1.0_scaffold00310.1, evm_27.TU.AmTr_v1.0_scaffold00058.240, evm_27.TU.AmTr_v1.0_scaffold00024.229, evm_27.TU.AmTr_v1.0_scaffold00059.261, evm_27.TU.AmTr_v1.0_scaffold00063.28, evm_27.TU.AmTr_v1.0_scaffold00001.79, evm_27.TU.AmTr_v1.0_scaffold00055.144, evm_27.TU.AmTr_v1.0_scaffold00285.4, evm_27.TU.AmTr_v1.0_scaffold00015.128,
evm_27.TU.AmTr_v1.0_scaffold00015.127, evm_27.TU.AmTr_v1.0_scaffold00062.204, evm_27.TU.AmTr_v1.0_scaffold00155.43, evm_27.TU.AmTr_v1.0_scaffold00035.59, evm_27.TU.AmTr_v1.0_scaffold00124.22, evm_27.TU.AmTr_v1.0_scaffold00040.122, evm_27.TU.AmTr_v1.0_scaffold00004.32, evm_27.TU.AmTr_v1.0_scaffold00070.28, evm_27.TU.AmTr_v1.0_scaffold00111.90, evm_27.TU.AmTr_v1.0_scaffold00083.45, evm_27.TU.AmTr_v1.0_scaffold00055.61, evm_27.TU.AmTr_v1.0_scaffold00039.48, evm_27.TU.AmTr_v1.0_scaffold00045.41, evm_27.TU.AmTr_v1.0_scaffold00063.1, evm_27.TU.AmTr_v1.0_scaffold00194.9, evm_27.TU.AmTr_v1.0_scaffold00006.40, evm_27.TU.AmTr_v1.0_scaffold00034.125, evm_27.TU.AmTr_v1.0_scaffold00117.4, evm_27.TU.AmTr_v1.0_scaffold00078.127, evm_27.TU.AmTr_v1.0_scaffold00102.30, evm_27.TU.AmTr_v1.0_scaffold00020.49, evm_27.TU.AmTr_v1.0_scaffold00003.340, evm_27.TU.AmTr_v1.0_scaffold00052.83, evm_27.TU.AmTr_v1.0_scaffold00064.27, evm_27.TU.AmTr_v1.0_scaffold00011.220,
evm_27.TU.AmTr_v1.0_scaffold00059.187, evm_27.TU.AmTr_v1.0_scaffold00003.293, evm_27.TU.AmTr_v1.0_scaffold00026.131, evm_27.TU.AmTr_v1.0_scaffold00029.433, evm_27.TU.AmTr_v1.0_scaffold00070.17, evm_27.TU.AmTr_v1.0_scaffold00033.61, evm_27.TU.AmTr_v1.0_scaffold00089.92, evm_27.TU.AmTr_v1.0_scaffold00034.116, evm_27.TU.AmTr_v1.0_scaffold00042.49, evm_27.TU.AmTr_v1.0_scaffold00001.116, evm_27.TU.AmTr_v1.0_scaffold00045.17, evm_27.TU.AmTr_v1.0_scaffold00044.144, evm_27.TU.AmTr_v1.0_scaffold00885.1, evm_27.TU.AmTr_v1.0_scaffold00074.38, evm_27.TU.AmTr_v1.0_scaffold00105.38, evm_27.TU.AmTr_v1.0_scaffold00088.151, evm_27.TU.AmTr_v1.0_scaffold00032.25

Regulon: evm_27.TU.AmTr_v1.0_scaffold00119.91 targets
